Organism: Actinomadura kijaniata. Proteins placed by automatic annotation (unreviewed entries).

Member: enoyl-[acyl-carrier-protein] reductase (NADH) (EC 1.3.1.9). Genes: HNR61_007041 (A0A7W3LW81)
  a 2,3-saturated acyl-[ACP] + NAD(+) = a (2E)-enoyl-[ACP] + NADH + H(+) [RHEA:10240]

Pathway: mycolic acid biosynthesis (lipid metabolism) in Actinomadura kijaniata.
